Ergosterol biosynthesis in Drechslerella stenobrocha 248

Class: Steroid metabolism. Proteins placed by automatic annotation (unreviewed entries).

Other members. Genes: DRE_03439 (W7IDI5)
